Response to heavy metals

Organism: Leersia perrieri
Source: Plant Reactome R-LPE-9618278; GO: response to abiotic stimulus (GO:0009628)

Inferred computationally, by protein orthology, from the curated rice pathway; names of forms and residue numbers follow that pathway's proteins.

Parent pathway: Responses to stimuli: abiotic stimuli and stresses
Contains the pathways:
- Arsenic uptake and detoxification
- Response to Aluminum stress

Members (sub-pathways included) (22): LPERR01G33240, LPERR02G02270, LPERR02G03820, LPERR02G08370, LPERR02G26500, LPERR03G00550, LPERR03G03570, LPERR03G29070, LPERR04G02320, LPERR04G03430, LPERR04G03600, LPERR04G21190, LPERR05G01220, LPERR06G07540, LPERR06G21580, LPERR07G07880, LPERR07G10810, LPERR08G03130, LPERR09G13890, LPERR10G03870, LPERR10G08480, LPERR10G11950